AGORA2 Bacillus pseudomycoides 219298: Arginine and proline metabolism
Organism: Bacillus pseudomycoides 219298
36 reactions and 43 genes.

1. 5-deoxyadenosine nuclosidase (5DOAN)
   5-Deoxyadenosine + H2O -> 5-deoxyribose + Adenine  (cytosol)

2. acetylornithine transaminase (ACOTA), EC 2.6.1.11
   N(2)-acetyl-L-ornithine + 2-Oxoglutarate <-> 2-acetamido-5-oxopentanoate + L-glutamate  (cytosol)
   Genes: Bacillus_pseudomycoides_219298__.RAST.CDS.1296

3. glutamate 5-kinase (GLU5K), EC 2.7.2.11
   ATP + L-glutamate -> ADP + L-Glutamate 5-phosphate  (cytosol)
   Genes: Bacillus_pseudomycoides_219298__.RAST.CDS.5168

4. Glutamate-5-semialdehyde dehydrogenase, reversible (G5SDr), EC 1.2.1.41
   L-Glutamate 5-phosphate + H+ + NADPH <-> L-Glutamate 5-semialdehyde + NADP+ + phosphate  (cytosol)
   Genes: Bacillus_pseudomycoides_219298__.RAST.CDS.5169

5. ornithine transacetylase (ORNTAC), EC 2.3.1.35
   N(2)-acetyl-L-ornithine + L-glutamate <-> N-acetyl-L-glutamate(2-) + Ornithine  (cytosol)
   Genes: Bacillus_pseudomycoides_219298__.RAST.CDS.1298

6. acetylglutamate kinase (ACGK), EC 2.7.2.8
   N-acetyl-L-glutamate(2-) + ATP -> N-acetyl-L-gamma-glutamyl phosphate(3-) + ADP  (cytosol)
   Genes: Bacillus_pseudomycoides_219298__.RAST.CDS.1297

7. ornithine cyclodeaminase (ORNCD), EC 4.3.1.12
   Ornithine -> Ammonium + L-proline  (cytosol)
   Genes: Bacillus_pseudomycoides_219298__.RAST.CDS.106

8. L-ProlineNADP+ 5-oxidoreductase (P5CRyr), EC 1.5.1.2
   NADP+ + L-proline <-> 1-Pyrroline-5-carboxylate + 2 H+ + NADPH  (cytosol)
   Genes: (Bacillus_pseudomycoides_219298__.RAST.CDS.5166 or Bacillus_pseudomycoides_219298__.RAST.CDS.2849 or Bacillus_pseudomycoides_219298__.RAST.CDS.1303) or Bacillus_pseudomycoides_219298__.RAST.CDS.1502

9. L-Proline,2-oxoglutarate:oxygen oxidoreductase (4-hydroxylating) (PAOOX), EC 1.14.11.2
   2-Oxoglutarate + O2 + L-proline -> trans-4-hydroxy-L-proline + CO2 + Succinate  (cytosol)
   Genes: Bacillus_pseudomycoides_219298__.RAST.CDS.1709 or Bacillus_pseudomycoides_219298__.RAST.CDS.3531

10. trans-4-Hydroxy-L-proline 2-epimerase (4HPROI), EC 5.1.1.8
   trans-4-hydroxy-L-proline <-> cis-4-Hydroxy-D-proline  (cytosol)
   Genes: Bacillus_pseudomycoides_219298__.RAST.CDS.5435

11. cis-4-Hydroxy-D-proline:oxygen oxidoreductase (deaminating) (4HPROOX), EC 1.4.3.3
   cis-4-Hydroxy-D-proline + O2 -> 1-Pyrroline-4-hydroxy-2-carboxylate + Hydrogen peroxide + H+  (cytosol)
   Genes: Bacillus_pseudomycoides_219298__.RAST.CDS.5436

12. 1-Pyrroline-4-hydroxy-2-carboxylate aminohydrolase (decyclizing) (1P4H2CBXLAH), EC 3.5.4.22
   1-Pyrroline-4-hydroxy-2-carboxylate + H2O + H+ <-> 2,5-Dioxopentanoate + Ammonium  (cytosol)
   Genes: Bacillus_pseudomycoides_219298__.RAST.CDS.5433

13. Proline dehydrogenase (trans-4-Hydroxy-L-proline) (PROD3), EC 1.5.99.8
   trans-4-hydroxy-L-proline + FAD <-> L-1-Pyrroline-3-hydroxy-5-carboxylate + FADH2 + H+  (cytosol)
   Genes: Bacillus_pseudomycoides_219298__.RAST.CDS.2180

14. L-ProlineNAD+ 5-Oxidoreductase (PRO1x), EC 1.5.1.2, 1.5.99.8
   NAD+ + L-proline -> 1-Pyrroline-5-carboxylate + 2 H+ + NADH  (cytosol)
   Genes: Bacillus_pseudomycoides_219298__.RAST.CDS.5166 or Bacillus_pseudomycoides_219298__.RAST.CDS.2849 or Bacillus_pseudomycoides_219298__.RAST.CDS.1303

15. Proline Dehydrogenase (PROD2), EC 1.5.-.-, 1.5.99.8
   FAD + L-proline -> 1-Pyrroline-5-carboxylate + FADH2 + H+  (cytosol)
   Genes: Bacillus_pseudomycoides_219298__.RAST.CDS.2180

16. ornithine transaminase (ORNTA), EC 2.6.1.13
   2-Oxoglutarate + Ornithine -> L-Glutamate 5-semialdehyde + L-glutamate  (cytosol)
   Genes: Bacillus_pseudomycoides_219298__.RAST.CDS.3804

17. Adenosylmethionine Decarboxylase (ADMDC), EC 4.1.1.50
   S-Adenosyl-L-methionine + H+ -> S-Adenosylmethioninamine + CO2  (cytosol)
   Genes: Bacillus_pseudomycoides_219298__.RAST.CDS.5296 or Bacillus_pseudomycoides_219298__.RAST.CDS.1745

18. allophanate hydrolase (ALPHNH), EC 3.5.1.54
   Allophanate + H2O + 3 H+ -> 2 CO2 + 2 Ammonium  (cytosol)
   Genes: Bacillus_pseudomycoides_219298__.RAST.CDS.148 and Bacillus_pseudomycoides_219298__.RAST.CDS.147

19. amidase (AMID), EC 3.5.1.4
   4-Guanidinobutanamide + H2O -> 4-Guanidinobutanoate + Ammonium  (cytosol)
   Genes: Bacillus_pseudomycoides_219298__.RAST.CDS.1196

20. amidase (AMID2), EC 3.5.1.4
   H2O + 2-Phenylacetamide -> Ammonium + phenylacetate  (cytosol)
   Genes: Bacillus_pseudomycoides_219298__.RAST.CDS.1196

21. amidase (AMID4), EC 3.5.1.4
   Acetamide + H2O -> Acetate + Ammonium  (cytosol)
   Genes: Bacillus_pseudomycoides_219298__.RAST.CDS.1196

22. amidase (AMID5), EC 3.5.1.4
   Acrylamide + H2O -> acrylate + Ammonium  (cytosol)
   Genes: Bacillus_pseudomycoides_219298__.RAST.CDS.1196

23. Arginine deiminase (ARGDA), EC 3.5.3.6
   L-arginine + H2O -> L-citrulline + Ammonium  (cytosol)
   Genes: Bacillus_pseudomycoides_219298__.RAST.CDS.3036

24. arginine decarboxylase (ARGDC), EC 4.1.1.19
   L-arginine + H+ -> agmatinium(2+) + CO2  (cytosol)
   Genes: Bacillus_pseudomycoides_219298__.RAST.CDS.1118

25. agmatinase (AGMT), EC 3.5.3.11
   agmatinium(2+) + H2O -> Putrescine + Urea  (cytosol)
   Genes: Bacillus_pseudomycoides_219298__.RAST.CDS.2551

26. Putrescine Transaminase (PTRCTA), EC 2.6.1.29
   2-Oxoglutarate + Putrescine -> 4-Aminobutanal + L-glutamate  (cytosol)
   Genes: Bacillus_pseudomycoides_219298__.RAST.CDS.4057

27. Carbamate kinase (CBMKr), EC 2.7.2.2
   ATP + CO2 + Ammonium <-> ADP + Carbamoyl phosphate + 2 H+  (cytosol)
   Genes: Bacillus_pseudomycoides_219298__.RAST.CDS.3039

28. L-Erythro-4-Hydroxyglutamate:2-Oxoglutarate Aminotransferase (EHGLAT), EC 2.6.1.1
   2-Oxoglutarate + erythro-4-hydroxy-L-glutamate(1-) -> 4-hydroxy-2-oxoglutarate(2-) + L-glutamate  (cytosol)
   Genes: Bacillus_pseudomycoides_219298__.RAST.CDS.4632 or Bacillus_pseudomycoides_219298__.RAST.CDS.116 or Bacillus_pseudomycoides_219298__.RAST.CDS.4437 or Bacillus_pseudomycoides_219298__.RAST.CDS.774 or Bacillus_pseudomycoides_219298__.RAST.CDS.4260

29. methylthioadenosine nucleosidase (MTAN), EC 3.2.2.16
   5-Methylthioadenosine + H2O -> 5-Methylthio-D-ribose + Adenine  (cytosol)
   Genes: (Bacillus_pseudomycoides_219298__.RAST.CDS.5228 or Bacillus_pseudomycoides_219298__.RAST.CDS.5469 or Bacillus_pseudomycoides_219298__.RAST.CDS.1542 or Bacillus_pseudomycoides_219298__.RAST.CDS.5359) and (Bacillus_pseudomycoides_219298__.RAST.CDS.1542 or Bacillus_pseudomycoides_219298__.RAST.CDS.5359 or Bacillus_pseudomycoides_219298__.RAST.CDS.5469 or Bacillus_pseudomycoides_219298__.RAST.CDS.5228)

30. 5-methylthioribose kinase (MTRK), EC 2.7.1.100
   5-Methylthio-D-ribose + ATP -> 5-Methylthio-5-deoxy-D-ribose 1-phosphate + ADP + H+  (cytosol)
   Genes: Bacillus_pseudomycoides_219298__.RAST.CDS.1195 or Bacillus_pseudomycoides_219298__.RAST.CDS.3010

31. 5-Methylthioribose-1-Phosphate Isomerase (MTRI), EC 5.3.1.23
   5-Methylthio-5-deoxy-D-ribose 1-phosphate <-> 5-Methylthio-5-deoxy-D-ribulose 1-phosphate  (cytosol)
   Genes: Bacillus_pseudomycoides_219298__.RAST.CDS.1194 or Bacillus_pseudomycoides_219298__.RAST.CDS.3011

32. 5-Methylthio-5-Deoxy-D-Ribulose 1-Phosphate Dehydratase (MDRPD), EC 4.2.1.109
   5-Methylthio-5-deoxy-D-ribulose 1-phosphate -> 2,3-diketo-5-methylthio-1-phosphopentane + H2O  (cytosol)
   Genes: Bacillus_pseudomycoides_219298__.RAST.CDS.1200

33. Nitric Oxide Synthase (Intermediate Forming) (NOS1), EC 1.14.13.39
   L-arginine + H+ + NADPH + O2 -> H2O + NADP+ + N-(omega)-Hydroxyarginine  (cytosol)
   Genes: Bacillus_pseudomycoides_219298__.RAST.CDS.2628

34. N-(omega)-Hydroxyarginine,NADPH:oxygen oxidoreductase (nitric-oxide-forming) (NWHARGOX), EC 1.14.13.165
   NADPH + 2 N-(omega)-Hydroxyarginine + 2 O2 -> 2 L-citrulline + 2 H2O + H+ + NADP+ + 2 Nitric oxide  (cytosol)
   Genes: Bacillus_pseudomycoides_219298__.RAST.CDS.2628

35. Spermidine acetyltransferase (SPMDAT1), EC 2.3.1.57
   Acetyl-CoA + Spermidine -> N(1)-acetylspermidinium(2+) + CoA + H+  (cytosol)
   Genes: Bacillus_pseudomycoides_219298__.RAST.CDS.2241

36. Spermidine acetyltransferase (N8) (SPMDAT2), EC 2.3.1.57, 2.6.1.29
   Acetyl-CoA + Spermidine -> CoA + H+ + N(8)-acetylspermidinium(2+)  (cytosol)
   Genes: Bacillus_pseudomycoides_219298__.RAST.CDS.2241

Genes: Bacillus_pseudomycoides_219298__.RAST.CDS.5433, Bacillus_pseudomycoides_219298__.RAST.CDS.5435, Bacillus_pseudomycoides_219298__.RAST.CDS.5436, Bacillus_pseudomycoides_219298__.RAST.CDS.1297, Bacillus_pseudomycoides_219298__.RAST.CDS.1296, Bacillus_pseudomycoides_219298__.RAST.CDS.5296, Bacillus_pseudomycoides_219298__.RAST.CDS.1745, Bacillus_pseudomycoides_219298__.RAST.CDS.2551, Bacillus_pseudomycoides_219298__.RAST.CDS.148, Bacillus_pseudomycoides_219298__.RAST.CDS.147, Bacillus_pseudomycoides_219298__.RAST.CDS.1196, Bacillus_pseudomycoides_219298__.RAST.CDS.3036, Bacillus_pseudomycoides_219298__.RAST.CDS.1118, Bacillus_pseudomycoides_219298__.RAST.CDS.3039, Bacillus_pseudomycoides_219298__.RAST.CDS.4632, Bacillus_pseudomycoides_219298__.RAST.CDS.116, Bacillus_pseudomycoides_219298__.RAST.CDS.4437, Bacillus_pseudomycoides_219298__.RAST.CDS.774, Bacillus_pseudomycoides_219298__.RAST.CDS.4260, Bacillus_pseudomycoides_219298__.RAST.CDS.5169, Bacillus_pseudomycoides_219298__.RAST.CDS.5168, Bacillus_pseudomycoides_219298__.RAST.CDS.1200, Bacillus_pseudomycoides_219298__.RAST.CDS.5228, Bacillus_pseudomycoides_219298__.RAST.CDS.5469, Bacillus_pseudomycoides_219298__.RAST.CDS.1542, Bacillus_pseudomycoides_219298__.RAST.CDS.5359, Bacillus_pseudomycoides_219298__.RAST.CDS.1194, Bacillus_pseudomycoides_219298__.RAST.CDS.3011, Bacillus_pseudomycoides_219298__.RAST.CDS.1195, Bacillus_pseudomycoides_219298__.RAST.CDS.3010, Bacillus_pseudomycoides_219298__.RAST.CDS.2628, Bacillus_pseudomycoides_219298__.RAST.CDS.106, Bacillus_pseudomycoides_219298__.RAST.CDS.3804, Bacillus_pseudomycoides_219298__.RAST.CDS.1298, Bacillus_pseudomycoides_219298__.RAST.CDS.5166, Bacillus_pseudomycoides_219298__.RAST.CDS.2849, Bacillus_pseudomycoides_219298__.RAST.CDS.1303, Bacillus_pseudomycoides_219298__.RAST.CDS.1502, Bacillus_pseudomycoides_219298__.RAST.CDS.1709, Bacillus_pseudomycoides_219298__.RAST.CDS.3531, Bacillus_pseudomycoides_219298__.RAST.CDS.2180, Bacillus_pseudomycoides_219298__.RAST.CDS.4057, Bacillus_pseudomycoides_219298__.RAST.CDS.2241